EMBL GEMs Natronincola peptidivorans DSM 18979: Murein Recycling
Organism: Natronincola peptidivorans DSM 18979
22 reactions and 10 genes.
The model file names no subsystems; reactions are grouped by the subsystem or pathway that their identifiers have in BiGG, VMH, KEGG or MetaCyc, so a group may be only a fragment of its pathway.

reaction | equation | compartment | EC | gene rule | PMID
MDDEP1pp: Murein D,D-endopeptidase (murein4px4p) (periplasm) | H2O + Two disacharide linked murein units, tetrapeptide corsslinked tetrapeptide (A2pm->D-ala) (middle of chain) → Two linked disacharide tetrapeptide murein units (uncrosslinked, middle of chain) | periplasm | - | - | -
MLTGY1pp: Murein lytic transglycosylase (murein4p4p) (periplasm) | Two linked disacharide tetrapeptide murein units (uncrosslinked, middle of chain) → 2 N-Acetyl-D-glucosamine(anhydrous)N-Acetylmuramyl-tetrapeptide | periplasm | - | WP_090438974.1 or WP_090446596.1 or WP_090446737.1 | -
AGM4Pt2pp: GlcNAc-anhMurNAc tetrapeptide transport in via proton symport (periplasm) | N-Acetyl-D-glucosamine(anhydrous)N-Acetylmuramyl-tetrapeptide [periplasm] + H+ [periplasm] → N-Acetyl-D-glucosamine(anhydrous)N-Acetylmuramyl-tetrapeptide [cytosol] + H+ [cytosol] | several | - | - | -
AGM4PA: N-Acetyl-D-glucosamine(anhydrous)N-Acetylmuramyl-tetrapeptide amidase | N-Acetyl-D-glucosamine(anhydrous)N-Acetylmuramyl-tetrapeptide + H2O → L-alanine-D-glutamate-meso-2,6-diaminoheptanedioate-D-alanine + N-Acetyl-D-glucosamine(anhydrous)N-Acetylmuramic acid | cytosol | - | WP_090445979.1 | -
4PCP: Tetrapeptide L,D-carboxypeptidase | L-alanine-D-glutamate-meso-2,6-diaminoheptanedioate-D-alanine + H2O → L-alanine-D-glutamate-meso-2,6-diaminoheptanedioate + D-Alanine | cytosol | - | WP_090445895.1 | -
UM3PL: UDP-N-acetylmuramate:L-alanyl-gamma-D-glutamyl-meso-diaminopimelate ligase | L-alanine-D-glutamate-meso-2,6-diaminoheptanedioate + ATP + UDP-N-acetylmuramate → ADP + H+ + Phosphate + UDP-N-acetylmuramoyl-L-alanyl-D-gamma-glutamyl-meso-2,6-diaminopimelate | cytosol | - | - | -
AGMH: N-Acetyl-D-glucosamine(anhydrous)N-Acetylmuramyl beta -1,4-N-acetylglucosaminidase | N-Acetyl-D-glucosamine(anhydrous)N-Acetylmuramic acid + H2O → N-Acetyl-D-glucosamine + 1,6-anhydrous-N-Acetylmuramate | cytosol | - | WP_090444787.1 | -
ACGAMK: N-acetylglucosamine kinase | N-Acetyl-D-glucosamine + ATP → N-Acetyl-D-glucosamine 6-phosphate + ADP + H+ | cytosol | 2.7.1.59 | - | -
ANHMK: 1,6-anhydrous-N-Acetylmuramate kinase | 1,6-anhydrous-N-Acetylmuramate + ATP + H2O → N-acetylmuramate 6-phosphate + ADP + H+ | cytosol | - | - | -
AGM4PCP: N-Acetyl-D-glucosamine(anhydrous)N-Acetylmuramyl-tetrapeptide L,D-carboxypeptidase | N-Acetyl-D-glucosamine(anhydrous)N-Acetylmuramyl-tetrapeptide + H2O → D-Alanine + N-Acetyl-D-glucosamine(anhydrous)N-Acetylmuramyl-tripeptide | cytosol | - | WP_090445895.1 | -
AGM3PA: N-Acetyl-D-glucosamine(anhydrous)N-Acetylmuramyl-tripeptide amidase | N-Acetyl-D-glucosamine(anhydrous)N-Acetylmuramyl-tripeptide + H2O → L-alanine-D-glutamate-meso-2,6-diaminoheptanedioate + N-Acetyl-D-glucosamine(anhydrous)N-Acetylmuramic acid | cytosol | - | WP_090445979.1 | -
AGM3PH: N-Acetyl-D-glucosamine(anhydrous)N-Acetylmuramyl-tripeptide beta -1,4-N-acetylglucosaminidase | N-Acetyl-D-glucosamine(anhydrous)N-Acetylmuramyl-tripeptide + H2O → N-Acetyl-D-glucosamine + 1,6-anhydrous-N-Acetylmuramyl-tripeptide | cytosol | - | WP_090444787.1 | -
AM3PA: Anhydrous-N-Acetylmuramyl-tripeptide amidase | 1,6-anhydrous-N-Acetylmuramyl-tripeptide + H2O → L-alanine-D-glutamate-meso-2,6-diaminoheptanedioate + 1,6-anhydrous-N-Acetylmuramate | cytosol | - | WP_090445979.1 | -
AGM4PH: N-Acetyl-D-glucosamine(anhydrous)N-Acetylmuramyl-tetrapeptide beta -1,4-N-acetylglucosaminidase | N-Acetyl-D-glucosamine(anhydrous)N-Acetylmuramyl-tetrapeptide + H2O → N-Acetyl-D-glucosamine + 1,6-anhydrous-N-Acetylmuramyl-tetrapeptide | cytosol | - | WP_090444787.1 | -
AM4PA: Anhydrous-N-Acetylmuramyl-tetrapeptide amidase | 1,6-anhydrous-N-Acetylmuramyl-tetrapeptide + H2O → L-alanine-D-glutamate-meso-2,6-diaminoheptanedioate-D-alanine + 1,6-anhydrous-N-Acetylmuramate | cytosol | - | WP_090445979.1 | -
AM4PCP: Anhydrous-N-Acetylmuramyl-tetrapeptide L,D-carboxypeptidase | 1,6-anhydrous-N-Acetylmuramyl-tetrapeptide + H2O → D-Alanine + 1,6-anhydrous-N-Acetylmuramyl-tripeptide | cytosol | - | WP_090445895.1 | -
MLDEP1pp: Murein L,D-endopeptidase (murein3px3p) (periplasm) | H2O + Two disacharide linked murein units, tripeptide crosslinked tripeptide (A2pm->A2pm) (middle of chain) → Two linked disacharide tripeptide murein units (uncrosslinked, middle of chain) | periplasm | - | WP_090438074.1 or WP_090440871.1 or WP_090441621.1 or WP_090446293.1 | -
MLTGY3pp: Murein lytic transglycosylase (murein3p3p) (periplasm) | Two linked disacharide tripeptide murein units (uncrosslinked, middle of chain) → 2 N-Acetyl-D-glucosamine(anhydrous)N-Acetylmuramyl-tripeptide | periplasm | - | WP_090438974.1 or WP_090446596.1 or WP_090446737.1 | -
AGM3PApp: N-Acetyl-D-glucosamine(anhydrous)N-Acetylmuramyl-tripeptide amidase (periplasm) | N-Acetyl-D-glucosamine(anhydrous)N-Acetylmuramyl-tripeptide + H2O → L-alanine-D-glutamate-meso-2,6-diaminoheptanedioate + N-Acetyl-D-glucosamine(anhydrous)N-Acetylmuramic acid | periplasm | - | WP_090445979.1 | -
AGM3Pt2pp: GlcNAc-anhMurNAc tripeptide transport in via proton symport (periplasm) | N-Acetyl-D-glucosamine(anhydrous)N-Acetylmuramyl-tripeptide [periplasm] + H+ [periplasm] → N-Acetyl-D-glucosamine(anhydrous)N-Acetylmuramyl-tripeptide [cytosol] + H+ [cytosol] | several | - | - | -
MLDEP2pp: Murein L,D-endopeptidase (murein5px3p) (periplasm) | H2O + Two disacharide linked murein units, pentapeptide corsslinked tripeptide (A2pm->A2pm) (middle of chain) → Two linked disacharide pentapeptide and tripeptide murein units (uncrosslinked, middle of chain) | periplasm | - | WP_090438074.1 or WP_090440871.1 or WP_090441621.1 or WP_090446293.1 | -
MLTGY2pp: Murein lytic transglycosylase (murein4p3p) (periplasm) | Two linked disacharide tetrapeptide and tripeptide murein units (uncrosslinked, middle of chain) → N-Acetyl-D-glucosamine(anhydrous)N-Acetylmuramyl-tripeptide + N-Acetyl-D-glucosamine(anhydrous)N-Acetylmuramyl-tetrapeptide | periplasm | - | WP_090438974.1 or WP_090446596.1 or WP_090446737.1 | -